# Benzoate degradation - Phenylobacterium montanum
KEGG pathway caul00362
Organism: Phenylobacterium montanum (Prokaryotes > Bacteria > Alphaproteobacteria > Phenylobacterium)
Projected from a reference pathway through KEGG orthologs, so not all of it need apply to this organism.
Class: Metabolism > Xenobiotics biodegradation and metabolism

Reactions:
  2-Oxo-2,3-dihydrofuran-5-acetate => 3-Oxoadipate. 2-Oxo-2,3-dihydrofuran-5-acetate + H2O <=> 3-Oxoadipate (R02991, EC 3.1.1.24). Catalysed by 3-oxoadipate enol-lactonase / 4-carboxymuconolactone decarboxylase: pcaD (KCG34_04705).
  Cyclohexane-1-carboxylate => trans-4-Hydroxycyclohexanecarboxylate. Cyclohexane-1-carboxylate + 2 Reduced ferredoxin + Oxygen + 2 H+ <=> trans-4-Hydroxycyclohexanecarboxylate + 2 Oxidized ferredoxin + H2O (R13327, EC 1.14.15.40). Catalysed by 3-phenylpropionate/trans-cinnamate dioxygenase ferredoxin reductase component: KCG34_17365; ferredoxin, 2Fe-2S: KCG34_01765, KCG34_17370, KCG34_23740.
  2-Hydroxy-2,4-pentadienoate => 4-Hydroxy-2-oxopentanoate. 2-Hydroxy-2,4-pentadienoate + H2O <=> 4-Hydroxy-2-oxopentanoate (R02601, EC 4.2.1.80). Catalysed by 2-keto-4-pentenoate hydratase: KCG34_11040.
  4-Hydroxy-2-oxopentanoate => Acetaldehyde + Pyruvate. Acetaldehyde + Pyruvate <=> 4-Hydroxy-2-oxopentanoate (R00750, EC 4.1.3.39). Catalysed by 4-hydroxy 2-oxovalerate aldolase: dmpG (KCG34_11030).
  Acetaldehyde <=> Acetyl-CoA. Acetaldehyde + CoA + NAD+ <=> Acetyl-CoA + NADH + H+ (R00228, EC 1.2.1.10). Catalysed by acetaldehyde dehydrogenase: KCG34_11035.
  3-Oxoadipyl-CoA => Succinyl-CoA + Acetyl-CoA. Succinyl-CoA + Acetyl-CoA <=> CoA + 3-Oxoadipyl-CoA (R00829, EC 2.3.1.16). Catalysed by acetyl-CoA acyltransferase: KCG34_06155, KCG34_09475, KCG34_21635.
  3,4-Dihydroxybenzoate => 3-Carboxy-cis,cis-muconate. 3,4-Dihydroxybenzoate + Oxygen <=> 3-Carboxy-cis,cis-muconate (R01631, EC 1.13.11.3). Catalysed by protocatechuate 3,4-dioxygenase, alpha subunit: pcaG (KCG34_04695); protocatechuate 3,4-dioxygenase, beta subunit: pcaH (KCG34_04690), KCG34_15275.
  3-Carboxy-cis,cis-muconate => 2-Carboxy-2,5-dihydro-5-oxofuran-2-acetate. 2-Carboxy-2,5-dihydro-5-oxofuran-2-acetate <=> 3-Carboxy-cis,cis-muconate (R03307, EC 5.5.1.2). Catalysed by 3-carboxy-cis,cis-muconate cycloisomerase: pcaB (KCG34_04700).
  2-Carboxy-2,5-dihydro-5-oxofuran-2-acetate <=> 2-Oxo-2,3-dihydrofuran-5-acetate. 2-Carboxy-2,5-dihydro-5-oxofuran-2-acetate <=> 2-Oxo-2,3-dihydrofuran-5-acetate + CO2 (R03470, EC 4.1.1.44). Catalysed by 4-carboxymuconolactone decarboxylase: KCG34_10755; 3-oxoadipate enol-lactonase / 4-carboxymuconolactone decarboxylase: pcaD.
  4-Hydroxybenzoate <=> 3,4-Dihydroxybenzoate. 4-Hydroxybenzoate + Oxygen + NADPH + H+ <=> 3,4-Dihydroxybenzoate + NADP+ + H2O (R01298, EC 1.14.13.2). Catalysed by p-hydroxybenzoate 3-monooxygenase: pobA (KCG34_04675).
  Benzoyl-CoA => 2,3-Epoxy-2,3-dihydrobenzoyl-CoA. Benzoyl-CoA + NADPH + H+ + Oxygen <=> 2,3-Epoxy-2,3-dihydrobenzoyl-CoA + NADP+ + H2O (R09555, EC 1.14.13.208). Catalysed by benzoyl-CoA 2,3-epoxidase subunit B: boxB (KCG34_06220).
  2,3-Epoxy-2,3-dihydrobenzoyl-CoA => 3,4-Didehydroadipyl-CoA semialdehyde. 2,3-Epoxy-2,3-dihydrobenzoyl-CoA + 2 H2O <=> 3,4-Didehydroadipyl-CoA semialdehyde + Formate (R09556, EC 4.1.2.44). Catalysed by benzoyl-CoA-dihydrodiol lyase: KCG34_06225.
  3-Hydroxypimeloyl-CoA => 3-Oxopimeloyl-CoA. 3-Hydroxypimeloyl-CoA + NAD+ <=> 3-Oxopimeloyl-CoA + NADH + H+ (R05305, EC 1.1.1.35). Catalysed by 3-hydroxyacyl-CoA dehydrogenase: KCG34_09470.
  3-Oxopimeloyl-CoA => Glutaryl-CoA. 3-Oxopimeloyl-CoA + CoA <=> Glutaryl-CoA + Acetyl-CoA (R05586, EC 2.3.1.16). Catalysed by acetyl-CoA acyltransferase: KCG34_06155, KCG34_09475, KCG34_21635.
  Crotonoyl-CoA => (S)-3-Hydroxybutanoyl-CoA. (S)-3-Hydroxybutanoyl-CoA <=> Crotonoyl-CoA + H2O (R03026, EC 4.2.1.17). Catalysed by enoyl-CoA hydratase: KCG34_23650.
  (S)-3-Hydroxybutanoyl-CoA => Acetoacetyl-CoA. (S)-3-Hydroxybutanoyl-CoA + NADP+ <=> Acetoacetyl-CoA + NADPH + H+ (R01976, EC 1.1.1.157). Catalysed by 3-hydroxybutyryl-CoA dehydrogenase: KCG34_14510.
  Acetoacetyl-CoA => Acetyl-CoA. 2 Acetyl-CoA <=> CoA + Acetoacetyl-CoA (R00238, EC 2.3.1.16, 2.3.1.9). Catalysed by acetyl-CoA C-acetyltransferase: KCG34_06155, KCG34_09475, KCG34_21635, KCG34_02055, KCG34_04345, KCG34_06275, KCG34_06310, KCG34_09255, KCG34_18625, KCG34_20770, KCG34_21260.
  Benzoate => Benzoyl-CoA. ATP + Benzoate + CoA <=> AMP + Diphosphate + Benzoyl-CoA (R01422, EC 6.2.1.25). Catalysed by benzoate-CoA ligase: KCG34_06235.
